Amino sugar and nucleotide sugar metabolism in Corynebacterium lowii
Subsystem of 1544413.3 (emmamglass/ProbioticsAndWomensHealth), a genome-scale metabolic model of Corynebacterium lowii. It holds 13 reactions and 11 genes.
The model file names no subsystems; reactions are grouped by the subsystem or pathway that their identifiers have in BiGG, VMH, KEGG or MetaCyc, so a group may be only a fragment of its pathway.
Identifiers like chn:A605_01955 are KEGG genes, often of other species, which seem to stand in for this genome's matching genes.

- NADP + UDP-MurNAc <-> UDP-N-acetylglucosamine enolpyruvate + NADPH + H+ in the cytosol. UDP-N-acetylmuramate:NADP+ oxidoreductase (EC 1.1.1.158, 1.3.1.98), encoded by chn:A605_01955.
- UDP-MurNAc + NAD <-> NADH + H+ + UDP-N-acetylglucosamine enolpyruvate in the cytosol. UDP-N-acetylmuramate:NADP+ oxidoreductase (EC 1.1.1.158, 1.3.1.98), encoded by chn:A605_01955.
- N-Acetylmuramate + Protein N-pros-phosphohistidine <-> 2-acetamido-3-O-[(1R)-1-carboxylatoethyl]-2-deoxy-6-O-phosphonato-beta-D-glucopyranose + Protein histidine in the cytosol. Protein-N(pai)-phosphohistidine:sugar N(pai)-phosphotransferase (EC 2.7.1.69), encoded by amyy:YIM_17735.
- N-Acetyl-beta-D-glucosamine + Protein N-pros-phosphohistidine <-> N-Acetyl-D-glucosamine 6-phosphate + Protein histidine in the cytosol. Protein-N(pai)-phosphohistidine:sugar N(pai)-phosphotransferase (EC 2.7.1.69), encoded by rha:RHA1_ro01550 or caqu:CAQU_07325.
- H2O + N-Acetyl-D-glucosamine 6-phosphate <-> D-Glucosamine phosphate + Acetate in the cytosol. N-Acetyl-D-glucosamine-6-phosphate amidohydrolase (EC 3.5.1.25), encoded by cut:CUTER_09385.
- H2O + D-Glucosamine phosphate <-> NH3 + 6-O-phosphonato-beta-D-fructofuranose in the cytosol. D-Glucosamine-6-Phosphate Aminohydrolase (Ketol Isomerizing) (EC 3.5.99.6), encoded by ckp:ckrop_1869.
- D-Glucosamine phosphate <-> D-Glucosamine1-phosphate in the cytosol. Phosphoglucosamine Mutase (EC 5.4.2.10), encoded by chm:B842_02055.
- Acetyl-CoA + D-Glucosamine1-phosphate -> CoA + H+ + N-Acetyl-D-glucosamine1-phosphate in the cytosol. Glucosamine-1-Phosphate N-Acetyltransferase (EC 2.3.1.157), encoded by chm:B842_04215.
- N-Acetyl-D-glucosamine1-phosphate + UTP <-> PPi + UDP-N-acetylglucosamine in the cytosol. Udp-N-Acetylglucosamine Diphosphorylase (EC 2.7.7.23), encoded by chm:B842_04215.
- UDP-N-acetylglucosamine + Phosphoenolpyruvate -> UDP-N-acetylglucosamine enolpyruvate + Phosphate in the cytosol. Phosphoenolpyruvate:Udp-N-Acetyl-D-Glucosamine 1-Carboxyvinyl-Transferase (EC 2.5.1.7), encoded by chn:A605_11740.
- CDP-4-dehydro-3,6-dideoxy-D-glucose + H2O + NAD <-> CDP-4-dehydro-6-deoxy-D-glucose + NADH + H+ in the cytosol. CDP-4-dehydro-3,6-dideoxy-D-glucose:NAD+ 3-oxydoreductase (EC 1.17.1.1), encoded by afr:AFE_0860.
- H2O + NADP + CDP-4-dehydro-3,6-dideoxy-D-glucose <-> NADPH + H+ + CDP-4-dehydro-6-deoxy-D-glucose in the cytosol. CDP-4-dehydro-3,6-dideoxy-D-glucose:NADP+ 3-oxydoreductase (EC 1.17.1.1), encoded by afr:AFE_0860.
- Chitobiose + H2O <-> 2 N-Acetyl-beta-D-glucosamine in the cytosol. chitobiose N-acetylglucosaminohydrolase (EC 3.2.1.52), encoded by chn:A605_12925.

Genes: rha:RHA1_ro01550, caqu:CAQU_07325, cut:CUTER_09385, chn:A605_01955, amyy:YIM_17735, chn:A605_11740, ckp:ckrop_1869, afr:AFE_0860, chm:B842_02055, chm:B842_04215, chn:A605_12925